A KEGG organism pathway
Organism: Plasmodium brasilianum (Eukaryotes > Protists > Alveolates > Apicomplexans)
Genes are placed on KEGG's reference pathway by orthology. The organism may not use every step.

Reaction sequence 1 (genes listed for only part of it)
Step 1: Malonyl-[acyl-carrier protein] => Malonyl-[acp] methyl ester. Reaction R09543. No gene is listed for this step.
Step 2: Malonyl-[acp] methyl ester => 3-Ketoglutaryl-[acp] methyl ester. Malonyl-[acp] methyl ester + Malonyl-[acyl-carrier protein] <=> 3-Ketoglutaryl-[acp] methyl ester + CO2 + Acyl-carrier protein (R10115, EC 2.3.1.179). Catalysed by 3-oxoacyl-[acyl-carrier-protein] synthase II: MKS88_003710 (92371797).
Step 3: 3-Ketoglutaryl-[acp] methyl ester => 3-Hydroxyglutaryl-[acp] methyl ester. 3-Ketoglutaryl-[acp] methyl ester + NADPH + H+ <=> 3-Hydroxyglutaryl-[acp] methyl ester + NADP+ (R10116, EC 1.1.1.100). Catalysed by 3-oxoacyl-[acyl-carrier protein] reductase: MKS88_002013 (92370101).
Step 4: 3-Hydroxyglutaryl-[acp] methyl ester => Enoylglutaryl-[acp] methyl ester. 3-Hydroxyglutaryl-[acp] methyl ester <=> Enoylglutaryl-[acp] methyl ester + H2O (R10117, EC 4.2.1.59). Catalysed by 3-hydroxyacyl-[acyl-carrier-protein] dehydratase: MKS88_004344 (92372431).
Step 5: Enoylglutaryl-[acp] methyl ester => Glutaryl-[acp] methyl ester. Enoylglutaryl-[acp] methyl ester + NADPH + H+ <=> Glutaryl-[acp] methyl ester + NADP+ (R10118, EC 1.3.1.10). Catalysed by enoyl-[acyl-carrier protein] reductase I: MKS88_003818 (92371905).
Step 6: Glutaryl-[acp] methyl ester => 3-Ketopimeloyl-[acp] methyl ester. Glutaryl-[acp] methyl ester + Malonyl-[acyl-carrier protein] <=> 3-Ketopimeloyl-[acp] methyl ester + CO2 + Acyl-carrier protein (R10119, EC 2.3.1.179). Catalysed by 3-oxoacyl-[acyl-carrier-protein] synthase II: MKS88_003710.
Step 7: 3-Ketopimeloyl-[acp] methyl ester => 3-Hydroxypimeloyl-[acp] methyl ester. 3-Ketopimeloyl-[acp] methyl ester + NADPH + H+ <=> 3-Hydroxypimeloyl-[acp] methyl ester + NADP+ (R10120, EC 1.1.1.100). Catalysed by 3-oxoacyl-[acyl-carrier protein] reductase: MKS88_002013.
Step 8: 3-Hydroxypimeloyl-[acp] methyl ester => Enoylpimeloyl-[acp] methyl ester. 3-Hydroxypimeloyl-[acp] methyl ester <=> Enoylpimeloyl-[acp] methyl ester + H2O (R10121, EC 4.2.1.59). Catalysed by 3-hydroxyacyl-[acyl-carrier-protein] dehydratase: MKS88_004344.
Step 9: Enoylpimeloyl-[acp] methyl ester => Pimeloyl-[acyl-carrier protein] methyl ester. Enoylpimeloyl-[acp] methyl ester + NADPH + H+ <=> Pimeloyl-[acyl-carrier protein] methyl ester + NADP+ (R10122, EC 1.3.1.10). Catalysed by enoyl-[acyl-carrier protein] reductase I: MKS88_003818.
Step 10: Pimeloyl-[acyl-carrier protein] methyl ester => Pimeloyl-[acyl-carrier protein]. Reaction R09725. No gene is listed for this step.

Name of this pathway: Biotin metabolism - Plasmodium brasilianum
KEGG pathway pbrs00780
Class: Metabolism > Metabolism of cofactors and vitamins
